One subsystem of AGORA2 Paraclostridium bifermentans Cbm, a genome-scale metabolic model of Paraclostridium bifermentans Cbm, version 2.01: 6 reactions and 10 genes.
Reactions are grouped by the subsystem they have in other AGORA2 strains.

1. Alanine Racemase, EC 5.1.1.1
   L-alanine <-> D-alanine  (cytoplasm)
   Genes: Paraclostridium_bifermentans_Cbm__.RAST.CDS.151 or Paraclostridium_bifermentans_Cbm__.RAST.CDS.2171

2. D-alanine--D-alanine ligase (EC 6.3.2.4)
   2 D-alanine + ATP -> ADP + D-Alanyl-D-alanine + H+ + phosphate  (cytoplasm)

3. asparagine synthetase, EC 6.3.1.1
   L-aspartate + ATP + Ammonium -> AMP + L-asparagine + H+ + Diphosphate  (cytoplasm)
   Genes: Paraclostridium_bifermentans_Cbm__.RAST.CDS.2692

4. L-Asparagine Amidohydrolase / Cyanoamino Acid Metabolism / Nitrogen Metabolism Ec:3.5.1.1 Ec:3.5.1.38
   L-asparagine + H2O -> L-aspartate + Ammonium  (cytoplasm)
   Genes: Paraclostridium_bifermentans_Cbm__.RAST.CDS.2608

5. L-aspartase, EC 4.3.1.1
   L-aspartate -> Fumarate + Ammonium  (cytoplasm)

6. Aspartate Transaminase, EC 2.6.1.1
   2-Oxoglutarate + L-aspartate <-> L-glutamate + Oxaloacetate  (cytoplasm)
   Genes: Paraclostridium_bifermentans_Cbm__.RAST.CDS.180 or Paraclostridium_bifermentans_Cbm__.RAST.CDS.3062 or Paraclostridium_bifermentans_Cbm__.RAST.CDS.2108 or Paraclostridium_bifermentans_Cbm__.RAST.CDS.1473 or Paraclostridium_bifermentans_Cbm__.RAST.CDS.3289 or Paraclostridium_bifermentans_Cbm__.RAST.CDS.2883

Subsystem: Alanine and aspartate metabolism